Pathway: Chemokine signaling pathway - Myotis davidii (David's myotis)
KEGG pathway myd04062
Organism: Myotis davidii (David's myotis) (Eukaryotes > Animals > Mammals > Chiroptera)
Genes are placed on KEGG's reference pathway by orthology. The organism may not use every step.
Class: Organismal Systems > Immune system

Inflammatory immune response requires the recruitment of leukocytes to the site of inflammation upon foreign insult. Chemokines are small chemoattractant peptides that provide directional cues for the cell trafficking and thus are vital for protective host response. In addition, chemokines regulate plethora of biological processes of hematopoietic cells to lead cellular activation, differentiation and survival. The chemokine signal is transduced by chemokine receptors (G-protein coupled receptors) expressed on the immune cells. After receptor activation, the alpha- and beta-gamma-subunits of G protein dissociate to activate diverse downstream pathways resulting in cellular polarization and actin reorganization. Various members of small GTPases are involved in this process. Induction of nitric oxide and production of reactive oxygen species are as well regulated by chemokine signal via calcium mobilization and diacylglycerol production.

Interactions and regulation (reference wiring, genes placed by orthology):
* CXCL6 group (CXCL6, PPBP, CXCL8, CXCL9, CXCL10, CXCL11, CXCL12, CXCL13, CXCL16, PF4, CXCL14, XCL1, CX3CL1, CCL1, CCL2, CCL5, CCL8, CCL11, CCL13, CCL16, CCL19, CCL20, CCL21, CCL22, CCL25, CCL26, CCL27, CCL28, 102760182 [CXCL1_2_3], 102765361 [CCL3], 107181935 [CCL3], 107182495 [CCL15_23]) activates CXCR2 group (CXCR2, CXCR3, CXCR4, CXCR5, CXCR6, XCR1, CX3CR1, CCR8, CCR6, CCR9, CCR4, CCR7, CCR2, CCR5, CCR1, CCR3, CCR10) by binding.
* CXCR2 group activates JAK2/JAK3 and GNAI2/GNAI3/GNAI1.
* CXCR2 group is linked to GNAQ (relation type not given).
* JAK2/JAK3 activates STAT1/STAT2/STAT3 by phosphorylation.
* GNAI2/GNAI3/GNAI1 inhibits ADCY1 group (ADCY1, ADCY2, ADCY3, ADCY4, ADCY5, ADCY6, ADCY7, ADCY8, ADCY9).
* GNAI2/GNAI3/GNAI1 activates LYN group (LYN, HCK, FGR, SRC).
* GNAI2/GNAI3/GNAI1 dissociates from GNB1 group (GNB1, GNB2, GNB3, GNB4, GNB5, GNG2, GNG4, GNG5, GNG7, GNG10, GNG11, GNG12, GNG13, GNGT2, 102774762 [GNG5], 102753337 [GNG10], 102773554 [GNG12]).
* ADCY1 group activates PRKACA/PRKACB/102759840 [PKA] via 3',5'-Cyclic AMP.
* GNB1 group activates PREX1, PIK3CA group (PIK3CA, PIK3CB, PIK3CD, PIK3R1, PIK3R3, PIK3R2) and PLCB1 group (PLCB1, PLCB4, PLCB3, PLCB2, PLCG1, PLCG2).
* PIK3CA group indirectly activates HRAS/KRAS/NRAS and PRKCZ.
* PIK3CA group activates AKT3/AKT2 and PREX1 via Phosphatidylinositol-3,4,5-trisphosphate.
* PIK3CA group activates ITK.
* PIK3CA group activates PTK2 by phosphorylation.
* PRKCZ activates MAPK1/MAPK3.
* HRAS/KRAS/NRAS activates RAF1/BRAF.
* RAF1/BRAF activates MAP2K1 by phosphorylation.
* MAP2K1 activates MAPK1/MAPK3 by phosphorylation.
* PREX1 activates RAC1/RAC2/RAC3.
* RAC1/RAC2/RAC3 indirectly activates PAK1.
* AKT3/AKT2 acts indirectly on CHUK/IKBKB/IKBKG (phosphorylation).
* AKT3/AKT2 inhibits GSK3A/GSK3B and FOXO3 by phosphorylation.
* CHUK/IKBKB/IKBKG phosphorylates NFKBIA/NFKBIB.
* NFKBIA/NFKBIB dissociates from NFKB1/RELA.
* ITK activates VAV3/VAV1/VAV2.
* VAV3/VAV1/VAV2 activates RAC1/RAC2/RAC3 and RHOA.
* VAV3/VAV1/VAV2 indirectly activates CDC42.
* CDC42 activates PAK1, WAS and the complex of PARD3 + PRKCZ.
* RHOA activates ROCK1/ROCK2.
* PTK2 activates PXN by phosphorylation.
* PTK2 binds BCAR1.
* BCAR1 binds CRK/CRKL.
* PLCB1 group activates D-myo-Inositol 1,4,5-trisphosphate.
* PLCB1 group activates PRKCB/PRKCD via Diacylglycerol.
* PRKCB/PRKCD indirectly activates NCF1 and PTK2B.
* PTK2B activates the complex of PTK2 + CRK/CRKL + BCAR1 + PXN.
* LYN group activates SHC1 group (SHC1, SHC2, SHC3, SHC4) and ITK.
* LYN group activates PIK3CA group, the complex of DOCK2 + ELMO1, PTK2B and PTK2 by phosphorylation.
* LYN group is linked to PIK3CG/PIK3R6/PIK3R5 (relation type not given).
* SHC1 group binds GRB2.
* GRB2 binds SOS2/SOS1.
* SOS2/SOS1 indirectly activates HRAS/KRAS/NRAS.
* PIK3CG/PIK3R6/PIK3R5 is linked to Phosphatidylinositol-3,4,5-trisphosphate (relation type not given).
* PIK3CG/PIK3R6/PIK3R5 is linked to ITK, PTK2, HRAS/KRAS/NRAS and PRKCZ (relation type not given).
* The complex of DOCK2 + ELMO1 activates RAC1/RAC2/RAC3.
* PTK2B binds PXN and CRK/CRKL.
* GNAQ is linked to PLCB1 group (relation type not given).
* GRK1 group (GRK1, GRK7, GRK3, GRK2, GRK6, GRK5, GRK4, 102754944 [GRK4_5_6]) phosphorylates CXCR2 group.
* ARRB2/ARRB1 binds CXCR2 group.
* Diacylglycerol indirectly activates RASGRP2.
* RASGRP2 activates RAP1A/RAP1B.
* RAP1A/RAP1B indirectly activates CDC42.
* Calcium cation indirectly activates RASGRP2.
* Calcium cation activates PRKCB/PRKCD.

Genes:
* GRK1 (102761230): G protein-coupled receptor kinase 1 [K00909; EC 2.7.11.14]
* GRK7 (102772275): G protein-coupled receptor kinase 7 [K00909; EC 2.7.11.14]
* GRK3 (102761774): G protein-coupled receptor kinase 3 [K00910; EC 2.7.11.15]
* GRK2 (102764962): G protein-coupled receptor kinase 2 [K00910; EC 2.7.11.15]
* PIK3CA (102758951): phosphatidylinositol-4,5-bisphosphate 3-kinase catalytic subunit alpha [K00922; EC 2.7.1.153]
* PIK3CB (102764343): phosphatidylinositol-4,5-bisphosphate 3-kinase catalytic subunit beta [K00922; EC 2.7.1.153]
* PIK3CD (102766356): phosphatidylinositol-4,5-bisphosphate 3-kinase catalytic subunit delta [K00922; EC 2.7.1.153]
* PLCG1 (102756475): phospholipase C gamma 1 [K01116; EC 3.1.4.11]
* BAD (102771665): BCL2 associated agonist of cell death [K02158]
* NFKB1 (102770715): nuclear factor kappa B subunit 1 [K02580]
* NFKBIB (102768871): NFKB inhibitor beta [K02581]
* PIK3R1 (102753036): phosphoinositide-3-kinase regulatory subunit 1 [K02649]
* PIK3R3 (102760468): phosphoinositide-3-kinase regulatory subunit 3 [K02649]
* PIK3R2 (102763670): phosphoinositide-3-kinase regulatory subunit 2 [K02649]
* HRAS (102762537): HRas proto-oncogene, GTPase [K02833]
* GSK3B (102751662): glycogen synthase kinase 3 beta [K03083; EC 2.7.11.26]
* SOS2 (102763262): SOS Ras/Rho guanine nucleotide exchange factor 2 [K03099]
* SOS1 (102768105): SOS Ras/Rac guanine nucleotide exchange factor 1 [K03099]
* CCR1 (102764342): C-C chemokine receptor type 1 [K04176]
* CCR2 (102763483): C-C motif chemokine receptor 2 [K04177]
* CCR3 (102764056): C-C motif chemokine receptor 3 [K04178]
* CCR4 (102755258): C-C motif chemokine receptor 4 [K04179]
* CCR5 (102763776): C-C motif chemokine receptor 5 [K04180]
* CCR6 (102761927): C-C motif chemokine receptor 6 [K04181]
* CCR7 (102757758): C-C motif chemokine receptor 7 [K04182]
* CCR8 (102752868): C-C motif chemokine receptor 8 [K04183]
* CCR9 (102765774): C-C motif chemokine receptor 9 [K04184]
* CCR10 (102763926): C-C motif chemokine receptor 10 [K04185]
* CXCR3 (102773669): C-X-C motif chemokine receptor 3 [K04188]
* CXCR4 (102753258): C-X-C motif chemokine receptor 4 [K04189]
* CXCR5 (107182275): C-X-C motif chemokine receptor 5 [K04190]
* CXCR6 (102767186): C-X-C motif chemokine receptor 6 [K04191]
* CX3CR1 (102754091): C-X3-C motif chemokine receptor 1 [K04192]
* XCR1 (102764622): X-C motif chemokine receptor 1 [K04193]
* PARD3 (102758013): par-3 family cell polarity regulator [K04237]
* 102759840: cGMP-dependent protein kinase 1 [K04345; EC 2.7.11.11]
* PRKACA (102772218): protein kinase cAMP-activated catalytic subunit alpha [K04345; EC 2.7.11.11]
* PRKACB (102773780): protein kinase cAMP-activated catalytic subunit beta [K04345; EC 2.7.11.11]
* GNG12 (102752682): G protein subunit gamma 12 [K04347]
* 102773554: guanine nucleotide-binding protein G(I)/G(S)/G(O) subunit gamma-12 [K04347]
* RAP1A (102774675): RAP1A, member of RAS oncogene family [K04353]
* GRB2 (102754991): growth factor receptor bound protein 2 [K04364]
* BRAF (102760422): B-Raf proto-oncogene, serine/threonine kinase [K04365; EC 2.7.11.1]
* RAF1 (102772748): Raf-1 proto-oncogene, serine/threonine kinase [K04366; EC 2.7.11.1]
* MAP2K1 (102763997): mitogen-activated protein kinase kinase 1 [K04368; EC 2.7.12.2]
* MAPK1 (102769037): mitogen-activated protein kinase 1 [K04371; EC 2.7.11.24]
* MAPK3 (102775211): mitogen-activated protein kinase 3 [K04371; EC 2.7.11.24]
* RAC1 (102759477): ras-related C3 botulinum toxin substrate 1 (rho family, small GTP binding protein Rac1) [K04392]
* CDC42 (102758165): cell division cycle 42 [K04393]
* PAK1 (102755302): p21 (RAC1) activated kinase 1 [K04409; EC 2.7.11.1]
* CRK (102758195): CRK proto-oncogene, adaptor protein [K04438]
* CRKL (102761799): CRK like proto-oncogene, adaptor protein [K04438]
* ARRB2 (102765545): arrestin beta 2 [K04439]
* ARRB1 (102770259): arrestin beta 1 [K04439]
* JAK2 (102768196): Janus kinase 2 [K04447; EC 2.7.10.2]
* AKT3 (102772266): AKT serine/threonine kinase 3 [K04456; EC 2.7.11.1]
* AKT2 (102773065): AKT serine/threonine kinase 2 [K04456; EC 2.7.11.1]
* CHUK (102760888): conserved helix-loop-helix ubiquitous kinase [K04467; EC 2.7.11.10]
* RHOA (102751353): ras homolog family member A [K04513]
* ROCK1 (102757900): Rho associated coiled-coil containing protein kinase 1 [K04514; EC 2.7.11.39]
* GNB1 (102764577): G protein subunit beta 1 [K04536]
* GNB2 (102762354): G protein subunit beta 2 [K04537]
* GNB4 (102761136): G protein subunit beta 4 [K04538]
* GNB5 (102765079): G protein subunit beta 5 [K04539]
* GNG4 (107182728): G protein subunit gamma 4 [K04541]
* GNG5 (102759351): G protein subunit gamma 5 [K04542]
* 102774762: guanine nucleotide-binding protein G(I)/G(S)/G(O) subunit gamma-5 [K04542]
* GNG7 (102751276): G protein subunit gamma 7 [K04543]
* 102753337: guanine nucleotide-binding protein G(I)/G(S)/G(O) subunit gamma-10 [K04545]
* GNG10 (102769875): G protein subunit gamma 10 [K04545]
* GNG11 (102769983): guanine nucleotide-binding protein G(I)/G(S)/G(O) subunit gamma-11 [K04546]
* GNG13 (102770191): G protein subunit gamma 13 [K04547]
* GNGT2 (102754858): G protein subunit gamma transducin 2 [K04549]
* GNAI2 (102754275): G protein subunit alpha i2 [K04630]
* GNAI3 (102765504): G protein subunit alpha i3 [K04630]
* GNAI1 (102766400): G protein subunit alpha i1 [K04630]
* GNAQ (102760847): G protein subunit alpha q [K04634]
* STAT3 (102752037): signal transducer and activator of transcription 3 [K04692]
* NFKBIA (102763089): NFKB inhibitor alpha [K04734]
* RELA (102770704): RELA proto-oncogene, NF-kB subunit [K04735]
* CXCR2 (102753405): C-X-C motif chemokine receptor 2 [K05050]
* PF4 (102760762): platelet factor 4 [K05407]
* 102765361: C-C motif chemokine 3 [K05408]
* 107181935: C-C motif chemokine 3 [K05408]
* CXCL9 (102774043): C-X-C motif chemokine ligand 9 [K05416]
* 102760182: C-X-C motif chemokine 1/2/3 [K05505]
* CXCL6 (102764669): C-X-C motif chemokine ligand 6 [K05506]
* XCL1 (102763400): lymphotactin [K05507]
* CX3CL1 (102773459): C-X3-C motif chemokine ligand 1 [K05508]
* 107182495: C-C motif chemokine 15/23 [K05511]
* CCL19 (102773324): C-C motif chemokine ligand 19 [K05512]
* CCL28 (102774211): C-C motif chemokine ligand 28 [K05513]
* CCL1 (102769942): C-C motif chemokine ligand 1 [K05514]
* SRC (102769511): SRC proto-oncogene, non-receptor tyrosine kinase [K05704; EC 2.7.10.2]
* PTK2 (102754742): protein tyrosine kinase 2 [K05725; EC 2.7.10.2]
* BCAR1 (102751761): BCAR1, Cas family scaffolding protein [K05726]
* VAV3 (102758091): vav guanine nucleotide exchange factor 3 [K05730]
* VAV1 (102759764): vav guanine nucleotide exchange factor 1 [K05730]
* VAV2 (102763071): vav guanine nucleotide exchange factor 2 [K05730]
* WAS (102763663): Wiskott-Aldrich syndrome [K05747]
* PXN (102770591): paxillin [K05760]
* LYN (102755397): LYN proto-oncogene, Src family tyrosine kinase [K05854; EC 2.7.10.2]
* PLCB1 (102751685): phospholipase C beta 1 [K05858; EC 3.1.4.11]
* PLCB4 (102751959): phospholipase C beta 4 [K05858; EC 3.1.4.11]
* PLCB3 (102755123): phospholipase C beta 3 [K05858; EC 3.1.4.11]
* PLCB2 (102760520): phospholipase C beta 2 [K05858; EC 3.1.4.11]
* PLCG2 (102773476): phospholipase C gamma 2 [K05859; EC 3.1.4.11]
* PTK2B (102756394): protein tyrosine kinase 2 beta [K05871; EC 2.7.10.2]
* PRKCD (102760591): protein kinase C delta [K06068; EC 2.7.11.13]
* SHC1 (102755241): SHC adaptor protein 1 [K06279]
* IKBKB (102773824): inhibitor of nuclear factor kappa B kinase subunit beta [K07209; EC 2.7.11.10]
* IKBKG (102772051): inhibitor of nuclear factor kappa B kinase subunit gamma [K07210]
* ITK (102770972): IL2 inducible T-cell kinase [K07363; EC 2.7.10.2]
* GNB3 (102759440): G protein subunit beta 3 [K07825]
* GNG2 (102771107): G protein subunit gamma 2 [K07826]
* KRAS (102762284): KRAS proto-oncogene, GTPase [K07827]
* NRAS (102761492): neuroblastoma RAS viral oncogene homolog [K07828]
* RAP1B (102772411): RAP1B, member of RAS oncogene family [K07836]
* RAC2 (102768116): ras-related C3 botulinum toxin substrate 2 (rho family, small GTP binding protein Rac2) [K07860]
* RAC3 (102760578): ras-related C3 botulinum toxin substrate 3 (rho family, small GTP binding protein Rac3) [K07861]
* NCF1 (102756232): neutrophil cytosolic factor 1 [K08011]
* ADCY1 (102759978): adenylate cyclase 1 [K08041; EC 4.6.1.1]
* ADCY2 (102774384): adenylate cyclase 2 [K08042; EC 4.6.1.1]
* ADCY3 (102757252): adenylate cyclase 3 [K08043; EC 4.6.1.1]
* ADCY4 (102762536): adenylate cyclase 4 [K08044; EC 4.6.1.1]
* ADCY5 (102760678): adenylate cyclase 5 [K08045; EC 4.6.1.1]
* ADCY6 (102766123): adenylate cyclase 6 [K08046; EC 4.6.1.1]
* ADCY7 (102764043): adenylate cyclase 7 [K08047; EC 4.6.1.1]
* ADCY8 (102765722): adenylate cyclase 8 [K08048; EC 4.6.1.1]
* ADCY9 (102760324): adenylate cyclase 9 [K08049; EC 4.6.1.1]
* 102754944: G protein-coupled receptor kinase 5-like [K08291; EC 2.7.11.16]
* GRK6 (102757801): G protein-coupled receptor kinase 6 [K08291; EC 2.7.11.16]
* GRK5 (102758601): G protein-coupled receptor kinase 5 [K08291; EC 2.7.11.16]
* GRK4 (102762532): G protein-coupled receptor kinase 4 [K08291; EC 2.7.11.16]
* GSK3A (102765679): glycogen synthase kinase 3 alpha [K08822; EC 2.7.11.26]
* FGR (102751689): FGR proto-oncogene, Src family tyrosine kinase [K08891; EC 2.7.10.2]
* HCK (102756136): HCK proto-oncogene, Src family tyrosine kinase [K08893; EC 2.7.10.2]
* FOXO3 (102751393): forkhead box O3 [K09408]
* PPBP (102764387): pro-platelet basic protein [K10029]
* CXCL8 (102761051): C-X-C motif chemokine ligand 8 [K10030]
* CXCL12 (102753863): C-X-C motif chemokine ligand 12 [K10031]
* CXCL13 (102760697): C-X-C motif chemokine ligand 13 [K10032]
* CXCL14 (102751748): C-X-C motif chemokine ligand 14 [K10033]
* CXCL16 (102761911): C-X-C motif chemokine ligand 16 [K10035]
* JAK3 (102767426): Janus kinase 3 [K11218; EC 2.7.10.2]
* STAT1 (102757059): signal transducer and activator of transcription 1 [K11220]
* STAT2 (102766233): signal transducer and activator of transcription 2 [K11221]
* RASGRP2 (102766192): RAS guanyl releasing protein 2 [K12361]
* PREX1 (102751744): phosphatidylinositol-3,4,5-trisphosphate-dependent Rac exchanger 1 protein [K12365]
* ELMO1 (102763070): engulfment and cell motility protein 1 [K12366]
* DOCK2 (102756868): dedicator of cytokinesis 2 [K12367]
* CCL5 (102765937): C-C motif chemokine ligand 5 [K12499]
* CXCL10 (102773477): C-X-C motif chemokine ligand 10 [K12671]
* CXCL11 (102773188): C-X-C motif chemokine ligand 11 [K12672]
* CCL25 (102768526): C-C motif chemokine ligand 25 [K13072]
* CCL2 (102752374): C-C motif chemokine 2 [K14624]
* CCL20 (102756568): C-C motif chemokine ligand 20 [K14625]
* CCL21 (102773033): C-C motif chemokine ligand 21 [K16062]
* CCL13 (102759953): C-C motif chemokine 13 [K16595]
* CCL8 (102752951): C-C motif chemokine 8 [K16596]
* CCL11 (102752671): eotaxin [K16597]
* CCL27 (102773888): C-C motif chemokine ligand 27 [K16598]
* ROCK2 (102763604): Rho associated coiled-coil containing protein kinase 2 [K17388; EC 2.7.11.39]
* SHC2 (102752087): SHC adaptor protein 2 [K17447]
* SHC3 (102772432): SHC adaptor protein 3 [K17448]
* SHC4 (102762219): SHC adaptor protein 4 [K17449]
* PRKCZ (102773944): protein kinase C zeta [K18952; EC 2.7.11.13]
* PRKCB (102757004): protein kinase C beta [K19662; EC 2.7.11.13]
* CCL16 (102765657): C-C motif chemokine ligand 16 [K21093]
* CCL22 (102766849): C-C motif chemokine ligand 22 [K21095]
* CCL26 (102763732): C-C motif chemokine ligand 26 [K21096]
* PIK3CG (102773870): phosphatidylinositol-4,5-bisphosphate 3-kinase catalytic subunit gamma [K21289; EC 2.7.1.153]
* PIK3R6 (102755643): phosphoinositide-3-kinase regulatory subunit 6 [K21290]
* PIK3R5 (102755921): phosphoinositide-3-kinase regulatory subunit 5 [K21290]
